Organism: Deinococcus budaensis. Proteins placed by automatic annotation (unreviewed entries).

Sub-pathway: malonyl-CoA from acetyl-CoA
Step 1 of 1: biotin carboxylase (EC 6.3.4.14). Genes: HNQ09_002421 (A0A7W8LQL0)
  N(6)-biotinyl-L-lysyl-[protein] + hydrogencarbonate + ATP = N(6)-carboxybiotinyl-L-lysyl-[protein] + ADP + phosphate + H(+) [RHEA:13501]
Step 1 of 1: acetyl-CoA carboxytransferase (EC 2.1.3.15). Genes: accD (HNQ09_001245, A0A7W8GDW7), accA (HNQ09_001244, A0A7W8GDX9)
  N(6)-carboxybiotinyl-L-lysyl-[protein] + acetyl-CoA = N(6)-biotinyl-L-lysyl-[protein] + malonyl-CoA [RHEA:54728]

Pathway: malonyl-CoA biosynthesis (lipid metabolism) in Deinococcus budaensis.
